Organism: Leptospira meyeri. Proteins placed by automatic annotation (unreviewed entries).

Sub-pathway: 2-hydroxy-3-oxobutyl phosphate from D-ribulose 5-phosphate
Step 1 of 1: 3,4-dihydroxy-2-butanone-4-phosphate synthase (EC 4.1.99.12); GTP cyclohydrolase II (EC 3.5.4.25). Genes: ribBA (CLV96_0823, A0A4R8MY27)
  D-ribulose 5-phosphate = (2S)-2-hydroxy-3-oxobutyl phosphate + formate + H(+) [RHEA:18457]
  GTP + 4 H2O = 2,5-diamino-6-hydroxy-4-(5-phosphoribosylamino)-pyrimidine + formate + 2 phosphate + 3 H(+) [RHEA:23704]

Sub-pathway: riboflavin from 2-hydroxy-3-oxobutyl phosphate and 5-amino-6-(D-ribitylamino)uracil
Step 1 of 2: 6,7-dimethyl-8-ribityllumazine synthase (EC 2.5.1.78). Genes: ribH (CLV96_0028, A0A4R8MPK3)
  (2S)-2-hydroxy-3-oxobutyl phosphate + 5-amino-6-(D-ribitylamino)uracil = 6,7-dimethyl-8-(1-D-ribityl)lumazine + phosphate + 2 H2O + H(+) [RHEA:26152]

Not placed at a step:
Other members. Genes: CLV96_0826 (A0A4R8MR54)

Pathway: riboflavin biosynthesis (cofactor biosynthesis) in Leptospira meyeri.
